# Fructose and mannose metabolism - Aliarcobacter cryaerophilus
KEGG pathway acre00051
Organism: Aliarcobacter cryaerophilus (Prokaryotes > Bacteria > Campylobacterota > Aliarcobacter)
Genes are placed on KEGG's reference pathway by orthology. The organism may not use every step.
Class: Metabolism > Carbohydrate metabolism

## GDP-L-Fuc biosynthesis, GDP-Man => GDP-L-Fuc (module M01016, complete in this genome)
(1) GDP-mannose => GDP-4-dehydro-6-deoxy-D-mannose. GDP-mannose <=> GDP-4-dehydro-6-deoxy-D-mannose + H2O (R00888, EC 4.2.1.47). Catalysed by GDPmannose 4,6-dehydratase: ACRYA_0758.
(2) GDP-4-dehydro-6-deoxy-D-mannose => GDP-L-fucose. GDP-L-fucose + NADP+ <=> GDP-4-dehydro-6-deoxy-D-mannose + NADPH + H+ (R05692, EC 1.1.1.271). Catalysed by GDP-L-fucose synthase: ACRYA_0759.

## GDP-Man biosynthesis, Man => GDP-Man (module M01015, partly present)
(1) D-Mannose => D-Mannose 6-phosphate. Reaction R01326. No gene is listed for this step.
(2) D-Mannose 6-phosphate <=> D-Mannose 1-phosphate (R01818, EC 5.4.2.8). Catalysed by phosphomannomutase / phosphoglucomutase: ACRYA_0787.
(3) D-Mannose 1-phosphate => GDP-mannose. GTP + D-Mannose 1-phosphate <=> Diphosphate + GDP-mannose (R00885, EC 2.7.7.13). Catalysed by mannose-1-phosphate guanylyltransferase: ACRYA_0756.

## Further reactions
D-Fructose 1,6-bisphosphate => D-Fructose 6-phosphate. D-Fructose 1,6-bisphosphate + H2O <=> D-Fructose 6-phosphate + Orthophosphate (R00762, EC 3.1.3.11). Catalysed by fructose-1,6-bisphosphatase I: fbp (ACRYA_1095).
D-Fructose 1,6-bisphosphate <=> D-Glyceraldehyde 3-phosphate. D-Fructose 1,6-bisphosphate <=> Glycerone phosphate + D-Glyceraldehyde 3-phosphate (R01068, EC 4.1.2.13). Catalysed by fructose-bisphosphate aldolase, class II: fbaA (ACRYA_0248).
D-Glyceraldehyde 3-phosphate <=> Glycerone phosphate (R01015, EC 5.3.1.1). Catalysed by triosephosphate isomerase (TIM): tpiA (ACRYA_1740).
D-Fructose 1-phosphate <=> Glycerone phosphate + D-Glyceraldehyde (R02568, EC 4.1.2.13). Catalysed by fructose-bisphosphate aldolase, class II: fbaA.
L-Fuculose 1-phosphate => (S)-Lactaldehyde + Glycerone phosphate. L-Fuculose 1-phosphate <=> Glycerone phosphate + (S)-Lactaldehyde (R02262, EC 4.1.2.17). Catalysed by L-fuculose-phosphate aldolase: ACRYA_1036.
D-Allose 6-phosphate <=> D-Allulose 6-phosphate (R09030, EC 5.3.1.6). Catalysed by ribose 5-phosphate isomerase B: rpiB (ACRYA_1568).

## Modules complete in this genome
GDP-L-Fuc biosynthesis, GDP-Man => GDP-L-Fuc (M01016)
